Flavone and flavonol biosynthesis in Brachypodium distachyon
Subsystem of Path2Models BMID000000141856, a genome-scale metabolic model of Brachypodium distachyon. It holds 3 reactions and 2 genes.
The model assigns no subsystems; reactions are grouped by the KEGG pathway of their KEGG reaction, so a group may be only a fragment of its pathway. Arrows are two-way because the pipeline did not curate directions.

reaction | equation | compartment | EC | gene rule | PMID
MNXR57812_i: flavonoid,NADPH:oxygen oxidoreductase (3'-hydroxylating) | H2O + Luteolin + NADP(+) ⇌ H(+) + dioxygen + NADPH + Apigenin | intracellular | 1.14.13.21 | LOC100840140 | -
MNXR58678_i: flavonoid,NADPH:oxygen oxidoreductase (3'-hydroxylating) | H2O + NADP(+) + quercetin ⇌ H(+) + kaempferol + dioxygen + NADPH | intracellular | 1.14.13.21 | LOC100840140 | -
MNXR7703_i: S-Adenosyl-L-methionine:3,5,7,3',4'-pentahydroxyfavone 3-O-methyltransferase | H(+) + S-adenosyl-L-homocysteine + 3',4',5-trihydroxy-3-methoxyflavon-7-olate ⇌ S-adenosyl-L-methionine + quercetin | intracellular | 2.1.1.76 | LOC100838607 | -